Organism: Sorghum bicolor
Source: PlantRegMap
Method: promoter scan with the factor's binding motif, no further support

Genes with the motif in their promoter (224):
Sobic.010G017000, Sobic.002G259466, Sobic.003G391300, Sobic.002G324000, Sobic.009G256800, Sobic.008G161500, Sobic.007G158300, Sobic.002G358400, Sobic.001G461101, Sobic.001G148700, Sobic.005G111000, Sobic.002G069166, Sobic.002G332600, Sobic.002G330300, Sobic.010G193300, Sobic.009G055966, Sobic.K000700, Sobic.002G285800, Sobic.003G340800, Sobic.006G132800, Sobic.007G196300, Sobic.002G316500, Sobic.004G202800, Sobic.010G026500, Sobic.007G028900,
Sobic.001G010000, Sobic.002G215300, Sobic.002G260900, Sobic.002G309000, Sobic.002G083400, Sobic.010G064050, Sobic.009G244200, Sobic.004G169966, Sobic.005G208950, Sobic.003G105700, Sobic.001G360800, Sobic.005G113533, Sobic.008G178000, Sobic.002G171200, Sobic.001G164700, Sobic.002G081050, Sobic.005G120800, Sobic.002G247200, Sobic.004G242100, Sobic.009G061000, Sobic.003G087000, Sobic.010G233700, Sobic.003G029000, Sobic.001G075400, Sobic.008G185900,
Sobic.004G048900, Sobic.002G341000, Sobic.003G084501, Sobic.007G188100, Sobic.010G225300, Sobic.001G478600, Sobic.001G465700, Sobic.001G522300, Sobic.004G244400, Sobic.004G206100, Sobic.001G507400, Sobic.003G148900, Sobic.005G142300, Sobic.010G168400, Sobic.008G015900, Sobic.002G362300, Sobic.009G193200, Sobic.002G372400, Sobic.003G040300, Sobic.010G103400, Sobic.002G368000, Sobic.007G205400, Sobic.001G434400, Sobic.006G134300, Sobic.008G014000,
Sobic.003G333700, Sobic.006G248000, Sobic.003G339100, Sobic.001G341100, Sobic.009G255300, Sobic.003G267800, Sobic.002G299300, Sobic.002G271300, Sobic.006G076300, Sobic.009G181700, Sobic.008G161401, Sobic.001G309900, Sobic.004G129900, Sobic.002G295900, Sobic.010G052000, Sobic.002G008900, Sobic.002G198801, Sobic.010G225276, Sobic.009G179700, Sobic.001G462401, Sobic.002G015000, Sobic.006G015750, Sobic.003G349600, Sobic.006G057100, Sobic.002G245300,
Sobic.010G225900, Sobic.005G230500, Sobic.001G021400, Sobic.003G089200, Sobic.K016500, Sobic.007G024100, Sobic.004G270500, Sobic.003G145200, Sobic.004G357033, Sobic.001G539600, Sobic.007G198200, Sobic.004G332200, Sobic.003G193800, Sobic.006G149600, Sobic.005G068500, Sobic.002G029100, Sobic.005G209200, Sobic.002G098500, Sobic.007G140900, Sobic.004G144600, Sobic.008G116800, Sobic.001G291100, Sobic.001G381300, Sobic.006G155500, Sobic.005G105550,
Sobic.010G174700, Sobic.003G106100, Sobic.001G429600, Sobic.003G323750, Sobic.002G299800, Sobic.004G121700, Sobic.006G055300, Sobic.002G327500, Sobic.010G256600, Sobic.010G013900, Sobic.007G074200, Sobic.001G150100, Sobic.001G147500, Sobic.008G036100, Sobic.003G185900, Sobic.009G255400, Sobic.010G134100, Sobic.002G427500, Sobic.010G148700, Sobic.008G004400, Sobic.001G215700, Sobic.003G363100, Sobic.004G313800, Sobic.003G069300, Sobic.001G101300,
Sobic.010G202000, Sobic.002G201400, Sobic.003G183466, Sobic.005G020400, Sobic.010G092300, Sobic.006G188000, Sobic.003G195150, Sobic.002G349900, Sobic.006G162500, Sobic.004G268900, Sobic.001G330400, Sobic.004G198600, Sobic.009G056100, Sobic.001G425400, Sobic.004G123400, Sobic.001G443850, Sobic.009G010400, Sobic.002G343000, Sobic.001G501600, Sobic.004G256500, Sobic.009G078200, Sobic.004G237400, Sobic.003G249000, Sobic.010G196433, Sobic.003G352100,
Sobic.007G104866, Sobic.004G162000, Sobic.007G084800, Sobic.007G209400, Sobic.004G007133, Sobic.007G077200, Sobic.010G057300, Sobic.003G161200, Sobic.010G045300, Sobic.001G429200, Sobic.004G037000, Sobic.010G045000, Sobic.002G329500, Sobic.010G190200, Sobic.010G138850, Sobic.006G092700, Sobic.009G244700, Sobic.008G042250, Sobic.003G237700, Sobic.002G171101, Sobic.010G036400, Sobic.008G077900, Sobic.003G117700, Sobic.008G065866, Sobic.009G031900,
Sobic.006G150001, Sobic.002G174200, Sobic.010G201500, Sobic.007G149750, Sobic.001G021300, Sobic.001G011600, Sobic.003G146000, Sobic.009G058900, Sobic.002G134900, Sobic.001G524600, Sobic.002G111000, Sobic.004G287200, Sobic.004G037100, Sobic.005G132100, Sobic.006G143500, Sobic.005G227700, Sobic.002G358500, Sobic.004G227500, Sobic.006G068500, Sobic.004G062400, Sobic.001G150300, Sobic.003G230600, Sobic.001G150200, Sobic.007G146500

Regulon: Sobic.003G370700 targets
